Organism: Zea mays
Source: MapMan bin assignment (MapMan store resource 537)

Genes assigned to this bin (8):
- Zm00001d041838
- LOC100281870 (60S ribosomal protein L7-like)
- LOC100192863 (60S ribosomal protein L7-like)
- LOC100191368 (60S ribosomal protein L7-2)
- LOC103637734 (uncharacterized LOC103637734)
- LOC100282330 (60S ribosomal protein L7-like)
- LOC100285130 (60S ribosomal protein L7-like)
- LOC100281971 (60S ribosomal protein L7-like)

MapMan bin: Protein biosynthesis > ribosome biogenesis > large ribosomal subunit (LSU) > LSU proteome > component uL30
Identifier: 17.1.2.1.32
Parent bin: Protein biosynthesis > ribosome biogenesis > large ribosomal subunit (LSU) > LSU proteome
